DNA replication - Serratia grimesii
KEGG pathway sgri03030
Organism: Serratia grimesii (Prokaryotes > Bacteria > Enterobacteria > Serratia)
Genes are placed on KEGG's reference pathway by orthology. The organism may not use every step.
Only part of this genome's gene assignments is listed here.
Class: Genetic Information Processing > Replication and repair

## Genes
ligA (SGBXF1_03518): DNA ligase [K01972; EC 6.5.1.2]
ligB (SGBXF1_04760): DNA ligase B [K01972; EC 6.5.1.2]
dnaB (SGBXF1_04396): replicative DNA helicase [K02314; EC 5.6.2.3]
dnaG (SGBXF1_04245): DNA primase [K02316; EC 2.7.7.101]
polA (SGBXF1_04781): DNA polymerase I [K02335; EC 2.7.7.7]
dnaE (SGBXF1_03885): DNA polymerase III subunit alpha [K02337; EC 2.7.7.7]
dnaN (SGBXF1_00049): DNA polymerase III subunit beta [K02338; EC 2.7.7.7]
holC (SGBXF1_00508): DNA polymerase III subunit chi [K02339; EC 2.7.7.7]
holA (SGBXF1_01132): DNA polymerase III subunit delta [K02340; EC 2.7.7.7]
holB (SGBXF1_01926): DNA polymerase III subunit delta' [K02341; EC 2.7.7.7]
dnaQ (SGBXF1_00836): DNA polymerase III subunit epsilon [K02342; EC 2.7.7.7]
dnaX (SGBXF1_01054): DNA polymerase III subunit tau [K02343; EC 2.7.7.7]
holD (SGBXF1_00590): DNA polymerase III subunit psi [K02344; EC 2.7.7.7]
holE_1 (SGBXF1_01794): DNA polymerase III subunit theta [K02345; EC 2.7.7.7]
holE_2 (SGBXF1_01963): DNA polymerase III subunit theta [K02345; EC 2.7.7.7]
holE_3 (SGBXF1_03251): DNA polymerase III subunit theta [K02345; EC 2.7.7.7]
ssb (SGBXF1_04386): Single-stranded DNA-binding protein [K03111]
rnhA (SGBXF1_00835): ribonuclease HI [K03469; EC 3.1.26.4]
rnhB (SGBXF1_03886): ribonuclease HII [K03470; EC 3.1.26.4]
